# Lysine degradation - Aegilops tauschii (wheat D)
KEGG pathway ats00310
Organism: Aegilops tauschii (wheat D) (Eukaryotes > Plants > Monocots > Grass family)
Projected from a reference pathway through KEGG orthologs, so not all of it need apply to this organism.
Class: Metabolism > Amino acid metabolism

## Reactions
- Crotonoyl-CoA => (S)-3-Hydroxybutanoyl-CoA. (S)-3-Hydroxybutanoyl-CoA <=> Crotonoyl-CoA + H2O (R03026, EC 4.2.1.17). Catalysed by enoyl-CoA hydratase: 109731902.
- Acetoacetyl-CoA => Acetyl-CoA. 2 Acetyl-CoA <=> CoA + Acetoacetyl-CoA (R00238, EC 2.3.1.9). Catalysed by acetyl-CoA C-acetyltransferase: 109780467, 109748562, 109773894.
- L-Lysine => N6-(L-1,3-Dicarboxypropyl)-L-lysine. N6-(L-1,3-Dicarboxypropyl)-L-lysine + NADP+ + H2O <=> L-Lysine + 2-Oxoglutarate + NADPH + H+ (R00716, EC 1.5.1.8). Catalysed by alpha-aminoadipic semialdehyde synthase: 109771574.
- N6-(L-1,3-Dicarboxypropyl)-L-lysine <=> L-2-Aminoadipate 6-semialdehyde. N6-(L-1,3-Dicarboxypropyl)-L-lysine + NAD+ + H2O <=> L-Glutamate + L-2-Aminoadipate 6-semialdehyde + NADH + H+ (R02313, EC 1.5.1.9). Catalysed by alpha-aminoadipic semialdehyde synthase: 109771574.
- L-2-Aminoadipate 6-semialdehyde => L-2-Aminoadipate. L-2-Aminoadipate 6-semialdehyde + NAD+ + H2O <=> L-2-Aminoadipate + NADH + H+ (R03102, EC 1.2.1.31). Catalysed by aldehyde dehydrogenase family 7 member A1: 109774117.
- L-2-Aminoadipate 6-semialdehyde => L-2-Aminoadipate. L-2-Aminoadipate 6-semialdehyde + NADP+ + H2O <=> L-2-Aminoadipate + NADPH + H+ (R03103, EC 1.2.1.31). Catalysed by aldehyde dehydrogenase family 7 member A1: 109774117.
- [Dihydrolipoyllysine-residue succinyltransferase] S-glutaryldihydrolipoyllysine => Glutaryl-CoA. Glutaryl-CoA + Enzyme N6-(dihydrolipoyl)lysine <=> CoA + [Dihydrolipoyllysine-residue succinyltransferase] S-glutaryldihydrolipoyllysine (R02571, EC 2.3.1.61). Catalysed by 2-oxoglutarate dehydrogenase E2 component (dihydrolipoamide succinyltransferase): 109744323, 109778526.
- Enzyme N6-(dihydrolipoyl)lysine => Enzyme N6-(lipoyl)lysine. Enzyme N6-(dihydrolipoyl)lysine + NAD+ <=> Enzyme N6-(lipoyl)lysine + NADH + H+ (R07618, EC 1.8.1.4). Catalysed by dihydrolipoyl dehydrogenase: 109770946, 109767106, 109767658.
- L-Pipecolate => (S)-2,3,4,5-Tetrahydropyridine-2-carboxylate. L-Pipecolate + Oxygen <=> (S)-2,3,4,5-Tetrahydropyridine-2-carboxylate + Hydrogen peroxide (R02204, EC 1.5.3.7). Catalysed by sarcosine oxidase / L-pipecolate oxidase: 109742386, 109767279, 109772265, 109774042.
- Protein lysine => Protein N6-methyl-L-lysine. Protein lysine + S-Adenosyl-L-methionine <=> Protein N6-methyl-L-lysine + S-Adenosyl-L-homocysteine (R03875, EC 2.1.1.354, 2.1.1.355, 2.1.1.356, 2.1.1.357, 2.1.1.368, 2.1.1.369, 2.1.1.60). Catalysed by [histone H3]-lysine9 N-trimethyltransferase EHMT: 109769961, 109774279, 109741537, 109770115, 109749619, 109750455, 109766085, 109741621; [histone H3]-lysine4/36 N-trimethyltransferase SMYD: 109776439; [histone H3]-lysine27 N-trimethyltransferase EZH2: 109742834, 109781665; [histone H3]-lysine36 N-dimethyltransferase SETMAR: 109736395; calmodulin-lysine N-methyltransferase: 109754764; [histone H3]-lysine4 N-trimethyltransferase ATXR3: 109778416; [histone H3]-lysine9 N-dimethyltransferase: 109746199, 109751482, 109749138, 109744867; [histone H3]-lysine27 N-methyltransferase: 109752345, 109778069.
- Protein N6-methyl-L-lysine => Protein N6,N6-dimethyl-L-lysine. S-Adenosyl-L-methionine + Protein N6-methyl-L-lysine <=> S-Adenosyl-L-homocysteine + Protein N6,N6-dimethyl-L-lysine (R04866, EC 2.1.1.354, 2.1.1.355, 2.1.1.356, 2.1.1.357, 2.1.1.368, 2.1.1.60). Catalysed by [histone H3]-lysine9 N-trimethyltransferase EHMT: 109769961, 109774279, 109741537, 109770115, 109749619, 109750455, 109766085, 109741621; [histone H3]-lysine4/36 N-trimethyltransferase SMYD: 109776439; [histone H3]-lysine27 N-trimethyltransferase EZH2: 109742834, 109781665; [histone H3]-lysine36 N-dimethyltransferase SETMAR: 109736395; calmodulin-lysine N-methyltransferase: 109754764; [histone H3]-lysine4 N-trimethyltransferase ATXR3: 109778416; [histone H3]-lysine9 N-dimethyltransferase: 109746199, 109751482, 109749138, 109744867.
- Protein N6,N6-dimethyl-L-lysine => Protein N6,N6,N6-trimethyl-L-lysine. S-Adenosyl-L-methionine + Protein N6,N6-dimethyl-L-lysine <=> S-Adenosyl-L-homocysteine + Protein N6,N6,N6-trimethyl-L-lysine (R04867, EC 2.1.1.354, 2.1.1.355, 2.1.1.356, 2.1.1.60). Catalysed by [histone H3]-lysine9 N-trimethyltransferase EHMT: 109769961, 109774279, 109741537, 109770115, 109749619, 109750455, 109766085, 109741621; [histone H3]-lysine4/36 N-trimethyltransferase SMYD: 109776439; [histone H3]-lysine27 N-trimethyltransferase EZH2: 109742834, 109781665; calmodulin-lysine N-methyltransferase: 109754764; [histone H3]-lysine4 N-trimethyltransferase ATXR3: 109778416.
- 4-Trimethylammoniobutanal => 4-Trimethylammoniobutanoate. 4-Trimethylammoniobutanal + NAD+ + H2O <=> 4-Trimethylammoniobutanoate + NADH + H+ (R03283, EC 1.2.1.3). Catalysed by aldehyde dehydrogenase (NAD+): 109740989, 109739528, 109785193, 109749016, 109760664, 109736031, 109769924; aldehyde dehydrogenase family 7 member A1: 109774117.

## Compounds on the reference map, across all species
Acetyl-CoA; 2-Oxoglutarate; Glycine; Succinate; L-Lysine; Thiamin diphosphate; Butanoyl-CoA; Acetoacetate; 2-Oxoadipate; Acetoacetyl-CoA; L-Pipecolate; 5-Aminopentanoate; N6-(L-1,3-Dicarboxypropyl)-L-lysine; (S)-2,3,4,5-Tetrahydropyridine-2-carboxylate; Carnitine; Glutarate; Glutaryl-CoA; D-Lysine; Crotonoyl-CoA; L-2-Aminoadipate; 5-Aminopentanamide; (R)-2-Hydroxyglutarate; (3S)-3,6-Diaminohexanoate; (S)-3-Hydroxybutanoyl-CoA; 4-Trimethylammoniobutanal; 4-Trimethylammoniobutanoate; (3S,5S)-3,5-Diaminohexanoate; Procollagen 5-hydroxy-L-lysine; (3S)-3-Hydroxy-N6,N6,N6-trimethyl-L-lysine; Cadaverine; Protein lysine; N6-Acetyl-L-lysine; 5-Acetamidopentanoate; (S)-2-Hydroxyglutarate; 6-Amino-2-oxohexanoate; 5-Oxopentanoate; 5-Phosphooxy-L-lysine; (S)-5-Amino-3-oxohexanoic acid; N6,N6,N6-Trimethyl-L-lysine; D-Lysopine; L-2-Aminoadipate 6-semialdehyde; Delta1-Piperideine-2-carboxylate; 5-(D-Galactosyloxy)-L-lysine-procollagen; (2R,5S)-2,5-Diaminohexanoate; L-3-Aminobutyryl-CoA; Protein N6-methyl-L-lysine; Protein N6,N6-dimethyl-L-lysine; Protein N6,N6,N6-trimethyl-L-lysine; 6-Acetamido-2-oxohexanoate; 2-Amino-5-oxohexanoate; [Dihydrolipoyllysine-residue succinyltransferase] S-glutaryldihydrolipoyllysine; 5-Aminopentanal; Enzyme N6-(lipoyl)lysine; Enzyme N6-(dihydrolipoyl)lysine; L-Hydroxylysine; 4-Carboxy-1-hydroxybutyryl-ThPP

## Related pathways
- Citrate cycle (TCA cycle); Lysine biosynthesis; Biotin metabolism
